Organism: Planctopirus limnophila DSM 3776. Proteins placed by automatic annotation (unreviewed entries).

Sub-pathway: CoA from (R)-pantothenate
Step 1 of 5: pantothenate kinase (EC 2.7.1.33). Genes: coaX (Plim_3950, D5SXD9)
  (R)-pantothenate + ATP = (R)-4'-phosphopantothenate + ADP + H(+) [RHEA:16373]
Step 4 of 5: pantetheine-phosphate adenylyltransferase (EC 2.7.7.3). Genes: coaD (Plim_1290, D5SUS2)
  (R)-4'-phosphopantetheine + ATP + H(+) = 3'-dephospho-CoA + diphosphate [RHEA:19801]
Step 5 of 5: dephospho-CoA kinase (EC 2.7.1.24). Genes: coaE (Plim_3598, D5SVQ1)
  3'-dephospho-CoA + ATP = ADP + CoA + H(+) [RHEA:18245]

Pathway: coenzyme A biosynthesis (cofactor biosynthesis) in Planctopirus limnophila DSM 3776.
